Organism: Clathrospora elynae. Proteins placed by automatic annotation (unreviewed entries).

Sub-pathway: D-ribose 5-phosphate from D-ribulose 5-phosphate (non-oxidative stage)
Step 1 of 1: ribose-5-phosphate isomerase (EC 5.3.1.6). Genes: EJ02DRAFT_457298 (A0A6A5SEI0)
  aldehydo-D-ribose 5-phosphate = D-ribulose 5-phosphate [RHEA:14657]

Sub-pathway: D-glyceraldehyde 3-phosphate and beta-D-fructose 6-phosphate from D-ribose 5-phosphate and D-xylulose 5-phosphate (non-oxidative stage)
Step 2 of 3: transaldolase (EC 2.2.1.2). Genes: EJ02DRAFT_453184 (A0A6A5SV49)
  D-sedoheptulose 7-phosphate + D-glyceraldehyde 3-phosphate = D-erythrose 4-phosphate + beta-D-fructose 6-phosphate [RHEA:17053]

Sub-pathway: D-ribulose 5-phosphate from D-glucose 6-phosphate (oxidative stage)
Step 1 of 3: glucose-6-phosphate dehydrogenase (NADP(+)) (EC 1.1.1.49); glucose-6-phosphate dehydrogenase [NAD(P)(+)] (EC 1.1.1.363). Genes: EJ02DRAFT_334886 (A0A6A5TDW9)
  D-glucose 6-phosphate + NADP(+) = 6-phospho-D-glucono-1,5-lactone + NADPH + H(+) [RHEA:15841]
Step 2 of 3: 6-phosphogluconolactonase (EC 3.1.1.31). Genes: EJ02DRAFT_457691 (A0A6A5SDF8)
  6-phospho-D-glucono-1,5-lactone + H2O = 6-phospho-D-gluconate + H(+) [RHEA:12556]
Step 3 of 3: phosphogluconate dehydrogenase (NADP(+)-dependent, decarboxylating) (EC 1.1.1.44). Genes: EJ02DRAFT_358223 (A0A6A5SBF5), EJ02DRAFT_434541 (A0A6A5SXJ3)
  6-phospho-D-gluconate + NADP(+) = D-ribulose 5-phosphate + CO2 + NADPH [RHEA:10116]

Sub-pathway: D-xylulose 5-phosphate from D-ribulose 5-phosphate (non-oxidative stage)
Step 1 of 1: ribulose-phosphate 3-epimerase (EC 5.1.3.1). Genes: EJ02DRAFT_456165 (A0A6A5SNS5)
  D-ribulose 5-phosphate = D-xylulose 5-phosphate [RHEA:13677]

Not placed at a step:
Other members. Genes: EJ02DRAFT_348459 (A0A6A5SLW3)

Pathway: pentose phosphate pathway (carbohydrate degradation) in Clathrospora elynae.
